# Vitamin B6 metabolism - Candidatus Mycobacterium methanotrophicum
KEGG pathway mmeh00750
Organism: Candidatus Mycobacterium methanotrophicum (Prokaryotes > Bacteria > Actinomycetota > Mycobacterium)
Derived from the reference map by orthology, which does not show that the pathway is active here.
Only part of this genome's gene assignments is listed here.
Class: Metabolism > Metabolism of cofactors and vitamins

[Reactions]
2-Oxo-3-hydroxy-4-phosphobutanoate <=> O-Phospho-4-hydroxy-L-threonine. O-Phospho-4-hydroxy-L-threonine + 2-Oxoglutarate <=> 2-Oxo-3-hydroxy-4-phosphobutanoate + L-Glutamate (R05085, EC 2.6.1.52). Catalysed by phosphoserine aminotransferase: serC (M5I08_02230).
Pyridoxine phosphate => Pyridoxal phosphate. Pyridoxine phosphate + Oxygen <=> Hydrogen peroxide + Pyridoxal phosphate (R00278, EC 1.4.3.5). Catalysed by pyridoxamine 5'-phosphate oxidase: pdxH (M5I08_02255).
D-Ribose 5-phosphate + D-Glyceraldehyde 3-phosphate + L-Glutamine => Pyridoxal phosphate. D-Ribose 5-phosphate + D-Glyceraldehyde 3-phosphate + L-Glutamine <=> Pyridoxal phosphate + L-Glutamate + 3 H2O + Orthophosphate (R10089, EC 4.3.3.6). Catalysed by pyridoxal 5'-phosphate synthase pdxS subunit: pdxS (M5I08_17915); pyridoxal 5'-phosphate synthase pdxT subunit: pdxT (M5I08_17905).
O-Phospho-4-hydroxy-L-threonine => 4-Hydroxy-L-threonine. O-Phospho-4-hydroxy-L-threonine + H2O <=> 4-Hydroxy-L-threonine + Orthophosphate (R05086, EC 4.2.3.1). Catalysed by threonine synthase: thrC (M5I08_14650).
Pyridoxine <=> Pyridoxal. Pyridoxine + Oxygen <=> Pyridoxal + Hydrogen peroxide (R01711, EC 1.4.3.5). Catalysed by pyridoxamine 5'-phosphate oxidase: pdxH.
Pyridoxamine phosphate => Pyridoxal phosphate. Pyridoxamine phosphate + H2O + Oxygen <=> Pyridoxal phosphate + Ammonia + Hydrogen peroxide (R00277, EC 1.4.3.5). Catalysed by pyridoxamine 5'-phosphate oxidase: pdxH.
Pyridoxamine <=> Pyridoxal. Pyridoxamine + H2O + Oxygen <=> Pyridoxal + Ammonia + Hydrogen peroxide (R01710, EC 1.4.3.5). Catalysed by pyridoxamine 5'-phosphate oxidase: pdxH.

[Modules complete in this genome]
Pyridoxal phosphate biosynthesis, R5P + glyceraldehyde-3P + glutamine => pyridoxal-P (M00916)
